Organism: Homo sapiens

Predicted complexes listed under this subunit:
- DAPK3, [this subunit] [hu.MAP2]

Subunit: KIF2B